A KEGG organism pathway
Organism: Eumetopias jubatus (Steller sea lion) (Eukaryotes > Animals > Mammals > Carnivora)
The steps and any description are KEGG's general ones. This genome's genes are matched to them by orthology.

Reaction sequence 1 (genes listed for only part of it)
Step 1: L-Aspartate => Iminoaspartate. L-Aspartate + NAD+ <=> Iminoaspartate + NADH + H+ (R07410, EC 1.4.1.21). Catalysed by aspartate dehydrogenase: ASPDH (114199573). Alternatively: L-Aspartate + NADP+ <=> Iminoaspartate + NADPH + H+ (R07407, EC 1.4.1.21). Catalysed by aspartate dehydrogenase: ASPDH.
Step 2: Iminoaspartate => Quinolinate. Reaction R04292. No gene is listed for this step.
Step 3: Quinolinate => Nicotinate D-ribonucleotide. Nicotinate D-ribonucleotide + Diphosphate + CO2 <=> Quinolinate + 5-Phospho-alpha-D-ribose 1-diphosphate (R03348, EC 2.4.2.19). Catalysed by nicotinate-nucleotide pyrophosphorylase (carboxylating): QPRT (114214485).
Step 4: Nicotinate D-ribonucleotide <=> Deamino-NAD+. ATP + Nicotinate D-ribonucleotide <=> Diphosphate + Deamino-NAD+ (R03005, EC 2.7.7.1, 2.7.7.18). Catalysed by nicotinamide mononucleotide adenylyltransferase: NMNAT3 (114205708), NMNAT1 (114213137), NMNAT2 (114222826).
Step 5: Deamino-NAD+ => NAD+. ATP + Deamino-NAD+ + L-Glutamine + H2O <=> AMP + Diphosphate + NAD+ + L-Glutamate (R00257, EC 6.3.5.1). Catalysed by NAD+ synthase (glutamine-hydrolysing): NADSYN1 (114220331).

Further reactions
  Nicotinate D-ribonucleotide <=> Nicotinate. Nicotinate D-ribonucleotide + Diphosphate + ADP + Orthophosphate <=> Nicotinate + 5-Phospho-alpha-D-ribose 1-diphosphate + ATP + H2O + H+ (R01724, EC 6.3.4.21). Catalysed by nicotinate phosphoribosyltransferase: NAPRT (114201057).
  Nicotinate D-ribonucleotide => Nicotinate D-ribonucleoside. Nicotinate D-ribonucleotide + H2O <=> Nicotinate D-ribonucleoside + Orthophosphate (R03346, EC 3.1.3.5). Catalysed by 5'-nucleotidase: NT5M (114198164), NT5C2 (114205216), NT5C1B (114205955), NT5C (114216057), NT5DC4 (114223442), NT5C1A (114224301); 5'-nucleotidase: NT5E (114213027).
  Nicotinate D-ribonucleoside <=> Nicotinate. Nicotinate D-ribonucleoside + Orthophosphate <=> Nicotinate + alpha-D-Ribose 1-phosphate + H+ (R02295, EC 2.4.2.1). Catalysed by purine-nucleoside phosphorylase: 114209701, PNP (114221354).
  Nicotinate D-ribonucleoside => Nicotinate D-ribonucleotide. Nicotinate D-ribonucleotide + ADP <=> Nicotinate D-ribonucleoside + ATP (R03347, EC 2.7.1.173). Catalysed by nicotinamide/nicotinate riboside kinase: NMRK1 (114202328).
  Deamino-NAD+ => Nicotinate D-ribonucleotide. Deamino-NAD+ + H2O <=> AMP + Nicotinate D-ribonucleotide (R03004, EC 3.6.1.22, 3.6.1.9). Catalysed by ectonucleotide pyrophosphatase/phosphodiesterase family member 1/3: ENPP1 (114225624), ENPP3 (114225633); NAD+ diphosphatase: NUDT12 (114208667), NUDT13 (114214173).
  NAD+ => Nicotinamide. NAD+ + H2O <=> Nicotinamide + ADP-ribose (R00102, EC 3.2.2.6). Catalysed by ADP-ribosyl cyclase 1: CD38 (114196716); ADP-ribosyl cyclase 2: BST1 (114198536); NAD(+) hydrolase SARM1: SARM1 (114213824).
  Nicotinamide => 1-Methylnicotinamide. S-Adenosyl-L-methionine + Nicotinamide + H+ <=> S-Adenosyl-L-homocysteine + 1-Methylnicotinamide (R01269, EC 2.1.1.1). Catalysed by nicotinamide N-methyltransferase: NNMT (114211419).
  1-Methylnicotinamide => N1-Methyl-4-pyridone-5-carboxamide. 1-Methylnicotinamide + Oxygen + H2O <=> N1-Methyl-4-pyridone-5-carboxamide + Hydrogen peroxide + H+ (R04085, EC 1.2.3.1). Catalysed by aldehyde oxidase: AOX1 (114222997), 114225005, 114225222.
  1-Methylnicotinamide => N1-Methyl-2-pyridone-5-carboxamide. 1-Methylnicotinamide + Oxygen + H2O <=> N1-Methyl-2-pyridone-5-carboxamide + Hydrogen peroxide + H+ (R08408, EC 1.2.3.1). Catalysed by aldehyde oxidase: AOX1, 114225005, 114225222.
  NAD+ => Nicotinamide D-ribonucleotide. NAD+ + H2O <=> AMP + Nicotinamide D-ribonucleotide (R00103, EC 3.6.1.22, 3.6.1.9). Catalysed by ectonucleotide pyrophosphatase/phosphodiesterase family member 1/3: ENPP1, ENPP3; NAD+ diphosphatase: NUDT12, NUDT13.
  Nicotinamide D-ribonucleotide <=> NAD+. ATP + Nicotinamide D-ribonucleotide <=> Diphosphate + NAD+ (R00137, EC 2.7.7.1, 2.7.7.18). Catalysed by nicotinamide mononucleotide adenylyltransferase: NMNAT3, NMNAT1, NMNAT2.
  NAD+ => NADP+. ATP + NAD+ <=> ADP + NADP+ (R00104, EC 2.7.1.23). Catalysed by NAD+ kinase: NADK2 (114204771), NADK (114213194).
  NADP+ => Nicotinamide. NADP+ + Nicotinate <=> Nicotinamide + Nicotinic acid adenine dinucleotide phosphate (R00119, EC 2.4.99.20). Catalysed by ADP-ribosyl cyclase 1: CD38; ADP-ribosyl cyclase 2: BST1.
  NAD+ => Nicotinamide. NAD+ + Histone N6-acetyl-L-lysine + H2O <=> Nicotinamide + Histone-L-lysine + O-Acetyl-ADP-ribose + H+ (R10633, EC 2.3.1.286). Catalysed by NAD-dependent protein deacetylase sirtuin 1: SIRT1 (114214155); NAD-dependent protein deacetylase sirtuin 2: SIRT2 (114198944); NAD-dependent protein deacetylase sirtuin 3: SIRT3 (114201523); NAD-dependent protein deacetylase/lipoamidase sirtuin 4: SIRT4 (114219154); NAD-dependent protein deacetylase sirtuin 5: SIRT5 (114212567); NAD-dependent protein deacetylase sirtuin 6: SIRT6 (114226327); NAD-dependent protein deacetylase sirtuin 7: SIRT7 (114216077).
  NAD+ => Nicotinamide. NAD+ + Protein N6-acetyl-L-lysine + H2O <=> Nicotinamide + Protein lysine + O-Acetyl-ADP-ribose + H+ (R10634, EC 2.3.1.286). Catalysed by NAD-dependent protein deacetylase sirtuin 1: SIRT1; NAD-dependent protein deacetylase sirtuin 2: SIRT2; NAD-dependent protein deacetylase sirtuin 3: SIRT3; NAD-dependent protein deacetylase/lipoamidase sirtuin 4: SIRT4; NAD-dependent protein deacetylase sirtuin 5: SIRT5; NAD-dependent protein deacetylase sirtuin 6: SIRT6; NAD-dependent protein deacetylase sirtuin 7: SIRT7.
  NAD+ <=> NADP+. NADPH + NAD+ + H+ <=> NADP+ + NADH + H+ (R13176, EC 7.1.1.1). Catalysed by proton-translocating NAD(P)+ transhydrogenase: NNT (114204773).
  Nicotinamide D-ribonucleotide <=> Nicotinamide. Nicotinamide D-ribonucleotide + Diphosphate <=> Nicotinamide + 5-Phospho-alpha-D-ribose 1-diphosphate (R01271, EC 2.4.2.12). Catalysed by nicotinamide phosphoribosyltransferase: NAMPT (114222010).
  Nicotinamide D-ribonucleotide => Nicotinamide-beta-riboside. Nicotinamide D-ribonucleotide + H2O <=> Nicotinamide-beta-riboside + Orthophosphate (R02323, EC 3.1.3.5). Catalysed by 5'-nucleotidase: NT5M, NT5C2, NT5C1B, NT5C, NT5DC4, NT5C1A; 5'-nucleotidase: NT5E.
  Nicotinamide-beta-riboside <=> Nicotinamide. Nicotinamide-beta-riboside + Orthophosphate <=> Nicotinamide + alpha-D-Ribose 1-phosphate (R02294, EC 2.4.2.1). Catalysed by purine-nucleoside phosphorylase: 114209701, PNP.
  Nicotinamide-beta-riboside => Nicotinamide D-ribonucleotide. ATP + Nicotinamide-beta-riboside <=> ADP + Nicotinamide D-ribonucleotide (R02324, EC 2.7.1.22). Catalysed by nicotinamide/nicotinate riboside kinase: NMRK1.

The pathway described above: Nicotinate and nicotinamide metabolism - Eumetopias jubatus (Steller sea lion)
KEGG pathway eju00760
Class: Metabolism > Metabolism of cofactors and vitamins

Modules complete in this genome
  NAD biosynthesis, tryptophan => quinolinate => NAD (M00912)
